Pentose phosphate pathway - Mycoplasmoides gallisepticum CA06_2006.052-5-2P
KEGG pathway mgac00030
Organism: Mycoplasmoides gallisepticum CA06_2006.052-5-2P (Prokaryotes > Bacteria > Mycoplasmatota > Mycoplasmoides)
Genes are placed on KEGG's reference pathway by orthology. The organism may not use every step.
Class: Metabolism > Carbohydrate metabolism

The pentose phosphate pathway is a process of glucose turnover that produces NADPH as reducing equivalents and pentoses as essential parts of nucleotides. There are two different phases in the pathway. One is irreversible oxidative phase in which glucose-6P is converted to ribulose-5P by oxidative decarboxylation, and NADPH is generated. The other is reversible non-oxidative phase in which phosphorylated sugars are interconverted to generate xylulose-5P, ribulose-5P, and ribose-5P. Phosphoribosyl pyrophosphate (PRPP) formed from ribose-5P is an activated compound used in the biosynthesis of histidine and purine/pyrimidine nucleotides. This pathway map also shows the Entner-Doudoroff pathway where 6-P-gluconate is dehydrated and then cleaved into pyruvate and glyceraldehyde-3P.

Pentose phosphate pathway (Pentose phosphate cycle) (module M00004, partly present):
1) beta-D-Glucose 6-phosphate => D-Glucono-1,5-lactone 6-phosphate. Reaction R02736 or R10907. No gene is listed for this step.
2) D-Glucono-1,5-lactone 6-phosphate => 6-Phospho-D-gluconate. Reaction R02035. No gene is listed for this step.
3) 6-Phospho-D-gluconate => D-Ribulose 5-phosphate. Reaction R01528 or R10221. No gene is listed for this step.
4) D-Ribulose 5-phosphate <=> D-Xylulose 5-phosphate (R01529, EC 5.1.3.1). Catalysed by ribulose-phosphate 3-epimerase: rpe (HFMG06CAA_5000).
5) From the product of step 3: D-Ribulose 5-phosphate <=> D-Ribose 5-phosphate. D-Ribose 5-phosphate <=> D-Ribulose 5-phosphate (R01056, EC 5.3.1.6). Catalysed by ribose 5-phosphate isomerase B: rpiB (HFMG06CAA_1046).
6) D-Ribose 5-phosphate + D-Xylulose 5-phosphate <=> Sedoheptulose 7-phosphate + D-Glyceraldehyde 3-phosphate. Sedoheptulose 7-phosphate + D-Glyceraldehyde 3-phosphate <=> D-Ribose 5-phosphate + D-Xylulose 5-phosphate (R01641, EC 2.2.1.1). Catalysed by transketolase: tktA_1 (HFMG06CAA_0201), tktA_2 (HFMG06CAA_4497).
7) Sedoheptulose 7-phosphate + D-Glyceraldehyde 3-phosphate <=> D-Erythrose 4-phosphate + D-Fructose 6-phosphate. Reaction R08575. No gene is listed for this step.
8) D-Erythrose 4-phosphate + D-Xylulose 5-phosphate <=> D-Fructose 6-phosphate + D-Glyceraldehyde 3-phosphate. D-Fructose 6-phosphate + D-Glyceraldehyde 3-phosphate <=> D-Erythrose 4-phosphate + D-Xylulose 5-phosphate (R01067, EC 2.2.1.1). Catalysed by transketolase: tktA_1, tktA_2.
9) D-Fructose 6-phosphate <=> alpha-D-Glucose 6-phosphate. alpha-D-Glucose 6-phosphate <=> D-Fructose 6-phosphate (R13199, EC 5.3.1.9). Catalysed by glucose-6-phosphate isomerase: pgi (HFMG06CAA_5006).
10) alpha-D-Glucose 6-phosphate <=> beta-D-Glucose 6-phosphate (R02739, EC 5.3.1.9). Catalysed by glucose-6-phosphate isomerase: pgi.

Formaldehyde assimilation, ribulose monophosphate pathway (module M00345, partly present):
1) D-Ribulose 5-phosphate + Formaldehyde <=> D-arabino-Hex-3-ulose 6-phosphate. Reaction R05338. No gene is listed for this step.
2) D-arabino-Hex-3-ulose 6-phosphate <=> D-Fructose 6-phosphate. Reaction R05339. No gene is listed for this step.
3) D-Fructose 6-phosphate => D-Fructose 1,6-bisphosphate. ATP + D-Fructose 6-phosphate <=> ADP + D-Fructose 1,6-bisphosphate (R00756, EC 2.7.1.11). Catalysed by 6-phosphofructokinase 1: pfkA (HFMG06CAA_3714).
4) D-Fructose 1,6-bisphosphate <=> D-Glyceraldehyde 3-phosphate. D-Fructose 1,6-bisphosphate <=> Glycerone phosphate + D-Glyceraldehyde 3-phosphate (R01068, EC 4.1.2.13). Catalysed by fructose-bisphosphate aldolase, class II: fba (HFMG06CAA_5157).

Further reactions:
D-Ribose 5-phosphate <=> 5-Phospho-alpha-D-ribose 1-diphosphate. ATP + D-Ribose 5-phosphate <=> AMP + 5-Phospho-alpha-D-ribose 1-diphosphate (R01049, EC 2.7.6.1). Catalysed by ribose-phosphate pyrophosphokinase: prsA (HFMG06CAA_4519).
D-Glyceraldehyde 3-phosphate => 3-Phospho-D-glycerate. D-Glyceraldehyde 3-phosphate + NADP+ + H2O <=> 3-Phospho-D-glycerate + NADPH + H+ (R01058, EC 1.2.1.9). Catalysed by glyceraldehyde-3-phosphate dehydrogenase (NADP+): putA (HFMG06CAA_1013).
alpha-D-Glucose 6-phosphate <=> beta-D-Fructose 6-phosphate (R02740, EC 5.3.1.9). Catalysed by glucose-6-phosphate isomerase: pgi.
2-Deoxy-D-ribose 5-phosphate <=> D-Glyceraldehyde 3-phosphate. 2-Deoxy-D-ribose 5-phosphate <=> D-Glyceraldehyde 3-phosphate + Acetaldehyde (R01066, EC 4.1.2.4). Catalysed by deoxyribose-phosphate aldolase: deoC_2 (HFMG06CAA_4584).

Modules complete in this genome:
PRPP biosynthesis, ribose-5P => PRPP (M00005)
